Selenocompound metabolism - Arthrobacter sunyaminii
KEGG pathway asun00450
Organism: Arthrobacter sunyaminii (Prokaryotes > Bacteria > Actinomycetota > Arthrobacter)
Genes are placed on KEGG's reference pathway by orthology. The organism may not use every step.
Class: Metabolism > Metabolism of other amino acids

[Reactions]
  L-Selenocysteine => L-Alanine + Hydrogen selenide. L-Selenocysteine + Reduced acceptor <=> Hydrogen selenide + L-Alanine + Acceptor (R03599, EC 4.4.1.16). Catalysed by cysteine desulfurase / selenocysteine lyase: KG104_05155.
  L-Selenocysteine => L-Selenocystathionine. O-Phosphorylhomoserine + L-Selenocysteine <=> L-Selenocystathionine + Orthophosphate (R04944, EC 2.5.1.48). Catalysed by cystathionine gamma-synthase: KG104_14750, KG104_02120.
  L-Selenocystathionine => Selenohomocysteine. L-Selenocystathionine + H2O <=> Selenohomocysteine + Ammonia + Pyruvate (R04941, EC 4.4.1.13). Catalysed by cysteine-S-conjugate beta-lyase: KG104_14125.
  Selenohomocysteine => L-Selenomethionine. Selenohomocysteine + 5-Methyltetrahydropteroyltri-L-glutamate <=> L-Selenomethionine + Tetrahydropteroyltri-L-glutamate (R09365, EC 2.1.1.14). Catalysed by 5-methyltetrahydropteroyltriglutamate--homocysteine methyltransferase: KG104_08775.
  L-Selenomethionine => Selenomethionyl-tRNA(Met). ATP + L-Selenomethionine + tRNA(Met) <=> AMP + Diphosphate + Selenomethionyl-tRNA(Met) (R04773, EC 6.1.1.10). Catalysed by methionyl-tRNA synthetase: metG (KG104_12395).
  L-Selenocysteine => L-Selenocystathionine. O-Succinyl-L-homoserine + L-Selenocysteine <=> L-Selenocystathionine + Succinate (R04946, EC 2.5.1.48). Catalysed by cystathionine gamma-synthase: KG104_14750, KG104_02120.
  Selenite => Hydrogen selenide. Hydrogen selenide + 3 NADP+ + 3 H2O <=> Selenite + 3 NADPH + 5 H+ (R03596, EC 1.8.1.9). Catalysed by thioredoxin reductase (NADPH): trxB (KG104_16735), trxB (KG104_17855).
  Methylselenic acid => Methaneselenol. 2 NADPH + 2 H+ + Methylselenic acid <=> 2 NADP+ + 2 H2O + Methaneselenol (R09372, EC 1.8.1.9). Catalysed by thioredoxin reductase (NADPH): trxB.
